Metabolic network seed_Seed100226_1 of Streptomyces coelicolor (strain ATCC BAA-471 / A3(2) / M145): one group of reactions.

- 4-methyl-trans-hex-2-enoyl-ACP:NADP+ oxidoreductase (A-specific) (rxn05362): NADPH + 4-methyl-trans-hex-2-enoyl-ACP => NADP(+) + 4-methyl-hexanoyl-ACP [cytoplasm]. Genes: peg.5192 or peg.7734
- 6-methyl-trans-oct-2-enoyl-ACP:NADP+ oxidoreductase (A-specific) (rxn05366): NADPH + 6-methyl-trans-oct-2-enoyl-ACP => NADP(+) + 6-methyl-octanoyl-ACP [cytoplasm]. Genes: peg.5192 or peg.7734
- 8-methyl-trans-dec-2-enoyl-ACP:NADP+ oxidoreductase (A-specific) (rxn05370): NADPH + 8-methyl-trans-dec-2-enoyl-ACP => NADP(+) + 8-methyl-decanoyl-ACP [cytoplasm]. Genes: peg.5192 or peg.7734
- 10-methyl-trans-dodec-2-enoyl-ACP:NADP+ oxidoreductase (A-specific) (rxn05374): NADPH + 10-methyl-trans-dodec-2-enoyl-ACP => NADP(+) + 10-methyl-dodecanoyl-ACP [cytoplasm]. Genes: peg.5192 or peg.7734
- 12-methyl-trans-tetra-dec-2-enoyl-ACP:NADP+ oxidoreductase (A-specific) (rxn05378): NADPH + 12-methyl-trans-tetra-dec-2-enoyl-ACP => NADP(+) + 12-methyl-tetra-decanoyl-ACP [cytoplasm]. Genes: peg.5192 or peg.7734
- 14-methyl-trans-hexa-dec-2-enoyl-ACP:NADP+ oxidoreductase (A-specific) (rxn05382): NADPH + 14-methyl-trans-hexa-dec-2-enoyl-ACP => NADP(+) + 14-methyl-hexa-decanoyl-ACP [cytoplasm]. Genes: peg.5192 or peg.7734
- 5-methyl-trans-hex-2-enoyl-ACP:NADP+ oxidoreductase (A-specific) (rxn05387): NADPH + 5-methyl-trans-hex-2-enoyl-ACP => NADP(+) + 5-methyl-hexanoyl-ACP [cytoplasm]. Genes: peg.5192 or peg.7734
- 7-methyl-trans-oct-2-enoyl-ACP:NADP+ oxidoreductase (A-specific) (rxn05391): NADPH + 7-methyl-trans-oct-2-enoyl-ACP => NADP(+) + 7-methyl-octanoyl-ACP [cytoplasm]. Genes: peg.5192 or peg.7734
- 9-methyl-trans-dec-2-enoyl-ACP:NADP+ oxidoreductase (A-specific) (rxn05395): NADPH + 9-methyl-trans-dec-2-enoyl-ACP => NADP(+) + 9-methyl-decanoyl-ACP [cytoplasm]. Genes: peg.5192 or peg.7734
- 11-methyl-trans-dodec-2-enoyl-ACP:NADP+ oxidoreductase (A-specific) (rxn05399): NADPH + 11-methyl-trans-dodec-2-enoyl-ACP => NADP(+) + 11-methyl-dodecanoyl-ACP [cytoplasm]. Genes: peg.5192 or peg.7734
- 13-methyl-trans-tetra-dec-2-enoyl-ACP:NADP+ oxidoreductase (A-specific) (rxn05403): NADPH + 13-methyl-trans-tetra-dec-2-enoyl-ACP => NADP(+) + 13-methyl-tetra-decanoyl-ACP [cytoplasm]. Genes: peg.5192 or peg.7734
- 15-methyl-trans-hexa-dec-2-enoyl-ACP:NADP+ oxidoreductase (A-specific) (rxn05407): NADPH + 15-methyl-trans-hexa-dec-2-enoyl-ACP => NADP(+) + 15-methyl-hexa-decanoyl-ACP [cytoplasm]. Genes: peg.5192 or peg.7734
- 4-methyl-trans-pent-2-enoyl-ACP:NADP+ oxidoreductase (A-specific) (rxn05412): NADPH + 4-methyl-trans-pent-2-enoyl-ACP => NADP(+) + 4-methyl-pentanoyl-ACP [cytoplasm]. Genes: peg.5192 or peg.7734
- 6-methyl-trans-hept-2-enoyl-ACP:NADP+ oxidoreductase (A-specific) (rxn05416): NADPH + 6-methyl-trans-hept-2-enoyl-ACP => NADP(+) + 6-methyl-heptanoyl-ACP [cytoplasm]. Genes: peg.5192 or peg.7734
- 8-methyl-trans-non-2-enoyl-ACP:NADP+ oxidoreductase (A-specific) (rxn05420): NADPH + 8-methyl-trans-non-2-enoyl-ACP => NADP(+) + 8-methyl-nonanoyl-ACP [cytoplasm]. Genes: peg.5192 or peg.7734
- 10-methyl-trans-undec-2-enoyl-ACP:NADP+ oxidoreductase (A-specific) (rxn05424): NADPH + 10-methyl-trans-undec-2-enoyl-ACP => NADP(+) + 10-methyl-undecanoyl-ACP [cytoplasm]. Genes: peg.5192 or peg.7734
- 12-methyl-trans-tridec-2-enoyl-ACP:NADP+ oxidoreductase (A-specific) (rxn05428): NADPH + 12-methyl-trans-tridec-2-enoyl-ACP => NADP(+) + 12-methyl-tridecanoyl-ACP [cytoplasm]. Genes: peg.5192 or peg.7734
- 14-methyl-trans-pentadec-2-enoyl-ACP:NADP+ oxidoreductase (A-specific) (rxn05432): NADPH + 14-methyl-trans-pentadec-2-enoyl-ACP => NADP(+) + 14-methyl-pentadecanoyl-ACP [cytoplasm]. Genes: peg.5192 or peg.7734
- 4-methyl-trans-hex-2-enoyl-ACP:NAD+ oxidoreductase (A-specific) (rxn05433): NADH + 4-methyl-trans-hex-2-enoyl-ACP => NAD(+) + 4-methyl-hexanoyl-ACP [cytoplasm]. Genes: peg.1781
- 6-methyl-trans-oct-2-enoyl-ACP:NAD+ oxidoreductase (A-specific) (rxn05434): NADH + 6-methyl-trans-oct-2-enoyl-ACP => NAD(+) + 6-methyl-octanoyl-ACP [cytoplasm]. Genes: peg.1781
- 8-methyl-trans-dec-2-enoyl-ACP:NAD+ oxidoreductase (A-specific) (rxn05435): NADH + 8-methyl-trans-dec-2-enoyl-ACP => NAD(+) + 8-methyl-decanoyl-ACP [cytoplasm]. Genes: peg.1781
- 10-methyl-trans-dodec-2-enoyl-ACP:NAD+ oxidoreductase (A-specific) (rxn05436): NADH + 10-methyl-trans-dodec-2-enoyl-ACP => NAD(+) + 10-methyl-dodecanoyl-ACP [cytoplasm]. Genes: peg.1781
- 12-methyl-trans-tetra-dec-2-enoyl-ACP:NAD+ oxidoreductase (A-specific) (rxn05437): NADH + 12-methyl-trans-tetra-dec-2-enoyl-ACP => NAD(+) + 12-methyl-tetra-decanoyl-ACP [cytoplasm]. Genes: peg.1781
- 14-methyl-trans-hexa-dec-2-enoyl-ACP:NAD+ oxidoreductase (A-specific) (rxn05438): NADH + 14-methyl-trans-hexa-dec-2-enoyl-ACP => NAD(+) + 14-methyl-hexa-decanoyl-ACP [cytoplasm]. Genes: peg.1781
- 5-methyl-trans-hex-2-enoyl-ACP:NAD+ oxidoreductase (A-specific) (rxn05439): NADH + 5-methyl-trans-hex-2-enoyl-ACP => NAD(+) + 5-methyl-hexanoyl-ACP [cytoplasm]. Genes: peg.1781
- 7-methyl-trans-oct-2-enoyl-ACP:NAD+ oxidoreductase (A-specific) (rxn05440): NADH + 7-methyl-trans-oct-2-enoyl-ACP => NAD(+) + 7-methyl-octanoyl-ACP [cytoplasm]. Genes: peg.1781
- 9-methyl-trans-dec-2-enoyl-ACP:NAD+ oxidoreductase (A-specific) (rxn05441): NADH + 9-methyl-trans-dec-2-enoyl-ACP => NAD(+) + 9-methyl-decanoyl-ACP [cytoplasm]. Genes: peg.1781
- 11-methyl-trans-dodec-2-enoyl-ACP:NAD+ oxidoreductase (A-specific) (rxn05442): NADH + 11-methyl-trans-dodec-2-enoyl-ACP => NAD(+) + 11-methyl-dodecanoyl-ACP [cytoplasm]. Genes: peg.1781
- 13-methyl-trans-tetra-dec-2-enoyl-ACP:NAD+ oxidoreductase (A-specific) (rxn05443): NADH + 13-methyl-trans-tetra-dec-2-enoyl-ACP => NAD(+) + 13-methyl-tetra-decanoyl-ACP [cytoplasm]. Genes: peg.1781
- 15-methyl-trans-hexa-dec-2-enoyl-ACP:NAD+ oxidoreductase (A-specific) (rxn05444): NADH + 15-methyl-trans-hexa-dec-2-enoyl-ACP => NAD(+) + 15-methyl-hexa-decanoyl-ACP [cytoplasm]. Genes: peg.1781
- 4-methyl-trans-pent-2-enoyl-ACP:NAD+ oxidoreductase (A-specific) (rxn05445): NADH + 4-methyl-trans-pent-2-enoyl-ACP => NAD(+) + 4-methyl-pentanoyl-ACP [cytoplasm]. Genes: peg.1781
- 6-methyl-trans-hept-2-enoyl-ACP:NAD+ oxidoreductase (A-specific) (rxn05446): NADH + 6-methyl-trans-hept-2-enoyl-ACP => NAD(+) + 6-methyl-heptanoyl-ACP [cytoplasm]. Genes: peg.1781
- 8-methyl-trans-non-2-enoyl-ACP:NAD+ oxidoreductase (A-specific) (rxn05447): NADH + 8-methyl-trans-non-2-enoyl-ACP => NAD(+) + 8-methyl-nonanoyl-ACP [cytoplasm]. Genes: peg.1781
- 10-methyl-trans-undec-2-enoyl-ACP:NAD+ oxidoreductase (A-specific) (rxn05448): NADH + 10-methyl-trans-undec-2-enoyl-ACP => NAD(+) + 10-methyl-undecanoyl-ACP [cytoplasm]. Genes: peg.1781
- 12-methyl-trans-tridec-2-enoyl-ACP:NAD+ oxidoreductase (A-specific) (rxn05449): NADH + 12-methyl-trans-tridec-2-enoyl-ACP => NAD(+) + 12-methyl-tridecanoyl-ACP [cytoplasm]. Genes: peg.1781
- 14-methyl-trans-pentadec-2-enoyl-ACP:NAD+ oxidoreductase (A-specific) (rxn05450): NADH + 14-methyl-trans-pentadec-2-enoyl-ACP => NAD(+) + 14-methyl-pentadecanoyl-ACP [cytoplasm]. Genes: peg.1781
- Octodecanoyl-ACP:NADP+ oxidoreductase (A-specific) (rxn05463): NADPH + trans-Octodec-2-enoyl-ACP => NADP(+) + Octodecanoyl-ACP [cytoplasm]. Genes: peg.5192 or peg.7734
- trans-Octodec-2-enoyl-ACP:NAD+ oxidoreductase (A-specific) (rxn05464): NADH + trans-Octodec-2-enoyl-ACP => NAD(+) + Octodecanoyl-ACP [cytoplasm]. Genes: peg.1781
- Butyryl-[acyl-carrier protein]:malonyl-CoA C-acyltransferase(decarboxylating, oxoacyl- and enoyl-reducing) (rxn05322): NADH + trans-but-2-enoyl-[acp] => NAD(+) + Butyryl-ACP [cytoplasm]. Genes: peg.1781
- Butyryl-[acyl-carrier protein]:malonyl-CoA C-acyltransferase(decarboxylating, oxoacyl- and enoyl-reducing and thioester-hydrolysing) (rxn05353): NADPH + trans-but-2-enoyl-[acp] => NADP(+) + Butyryl-ACP [cytoplasm]. Genes: peg.5192 or peg.7734
- Dodecanoyl-[acyl-carrier protein]:malonyl-CoA C-acyltransferase(decarboxylating, oxoacyl- and enoyl-reducing) (rxn05324): NADH + trans-Dodec-2-enoyl-[acp] => NAD(+) + Dodecanoyl-ACP [cytoplasm]. Genes: peg.1781
- Dodecanoyl-[acyl-carrier protein]: malonyl-CoA C-acyltransferase(decarboxylating, oxoacyl- and enoyl-reducing and thioester-hydrolysing) (rxn05355): NADPH + trans-Dodec-2-enoyl-[acp] => NADP(+) + Dodecanoyl-ACP [cytoplasm]. Genes: peg.5192 or peg.7734
- Hexanoyl-[acyl-carrier protein]:malonyl-CoA C-acyltransferase(decarboxylating, oxoacyl- and enoyl-reducing) (rxn05326): NADH + (2E)-Hexenoyl-[acp] => NAD(+) + Hexanoyl-ACP [cytoplasm]. Genes: peg.1781
- Hexanoyl-[acyl-carrier protein]:oxoacyl- and enoyl-reducing and thioester-hydrolysing) (rxn05357): NADPH + (2E)-Hexenoyl-[acp] => NADP(+) + Hexanoyl-ACP [cytoplasm]. Genes: peg.5192 or peg.7734
- Octanoyl-[acyl-carrier protein]:malonyl-CoA C-acyltransferase(decarboxylating, oxoacyl- and enoyl-reducing) (rxn05325): NADH + (2E)-Octenoyl-[acp] => NAD(+) + Octanoyl-ACP [cytoplasm]. Genes: peg.1781
- Octanoyl-[acyl-carrier protein]:malonyl-CoA C-acyltransferase(decarboxylating, oxoacyl- and enoyl-reducing and thioester-hydrolysing) (rxn05352): NADPH + (2E)-Octenoyl-[acp] => NADP(+) + Octanoyl-ACP [cytoplasm]. Genes: peg.5192 or peg.7734
- Decanoyl-[acyl-carrier protein]:malonyl-CoA C-acyltransferase(decarboxylating, oxoacyl- and enoyl-reducing) (rxn05327): NADH + trans-Dec-2-enoyl-[acp] => NAD(+) + Decanoyl-ACP [cytoplasm]. Genes: peg.1781
- Decanoyl-[acyl-carrier protein]:malonyl-CoA C-acyltransferase(decarboxylating, oxoacyl- and enoyl-reducing and thioester-hydrolysing) (rxn05356): NADPH + trans-Dec-2-enoyl-[acp] => NADP(+) + Decanoyl-ACP [cytoplasm]. Genes: peg.5192 or peg.7734
- Tetradecanoyl-[acyl-carrier protein]:malonyl-CoA C-acyltransferase(decarboxylating, oxoacyl- and enoyl-reducing) (rxn05323): NADH + (2E)-Tetradecenoyl-[acp] => NAD(+) + myristoyl-[acyl-carrier protein] [cytoplasm]. Genes: peg.1781
- Tetradecanoyl-[acyl-carrier protein]:malonyl-CoA C-acyltransferase(decarboxylating, oxoacyl- and enoyl-reducing and thioester-hydrolysing) (rxn05351): NADPH + (2E)-Tetradecenoyl-[acp] => NADP(+) + myristoyl-[acyl-carrier protein] [cytoplasm]. Genes: peg.5192 or peg.7734
- Hexadecanoyl-[acyl-carrier protein]:malonyl-CoA C-acyltransferase(decarboxylating, oxoacyl- and enoyl-reducing) (rxn05328): NADH + trans-Hexadec-2-enoyl-[acp] => NAD(+) + palmitoyl-[acyl-carrier protein] [cytoplasm]. Genes: peg.1781
- Hexadecanoyl-[acyl-carrier protein:malonyl-CoA C-acyltransferase(decarboxylating, oxoacyl- and enoyl-reducing and thioester-hydrolysing) (rxn05354): NADPH + trans-Hexadec-2-enoyl-[acp] => NADP(+) + palmitoyl-[acyl-carrier protein] [cytoplasm]. Genes: peg.5192 or peg.7734
- trans-2-hexenoyl-CoA  reductase (NAD+) (rxn10010): (2E)-hexenoyl-CoA + NADH + H(+) => hexanoyl-CoA + NAD(+) [cytoplasm]. Genes: peg.1395 or peg.2743 or peg.4337 or peg.1668 or peg.3013 or peg.6724
- UDP-N-acetylmuramate:NADP+ oxidoreductase (rxn02285): NADPH + H(+) + UDP-N-acetyl-3-O-(1-carboxyvinyl)-alpha-D-glucosamine => UDP-N-acetyl-alpha-D-muramate + NADP(+) [cytoplasm]. Genes: peg.4598
- acyl-CoA dehydrogenase (octanoyl-CoA) (rxn10011): (2E)-octenoyl-CoA + NADH + H(+) => octanoyl-CoA + NAD(+) [cytoplasm]. Genes: peg.1395 or peg.2743 or peg.4337 or peg.1668 or peg.3013 or peg.6724
- acyl-CoA dehydrogenase (dodecanoyl-CoA) (rxn10013): (2E)-dodecenoyl-CoA + NADH + H(+) => dodecanoyl-CoA + NAD(+) [cytoplasm]. Genes: peg.1395 or peg.2743 or peg.4337 or peg.1668 or peg.3013 or peg.6724
- acyl-CoA dehydrogenase (tetradecanoyl-CoA) (rxn10014): (2E)-tetradecenoyl-CoA + NADH + H(+) => tetradecanoyl-CoA + NAD(+) [cytoplasm]. Genes: peg.1395 or peg.2743 or peg.4337 or peg.1668 or peg.3013 or peg.6724
- acyl-CoA dehydrogenase (hexadecanoyl-CoA) (rxn05732): (2E)-hexadecenoyl-CoA + NADH + H(+) => hexadecanoyl-CoA + NAD(+) [cytoplasm]. Genes: peg.1395 or peg.2743 or peg.4337 or peg.1668 or peg.3013 or peg.6724
- R05812 (rxn04050): NADP(+) + Co-precorrin-6B <=> NADPH + Cobalt-precorrin 6 + H(+) [cytoplasm]. Genes: peg.3243
- (S)-2-methylbutanoyl-CoA:oxygen 2,3-oxidoreductase (rxn02268): 2 (2S)-2-methylbutanoyl-CoA + O2 => 2 (2E)-2-methylbut-2-enoyl-CoA + 2 H2O [cytoplasm]. Genes: peg.1395 or peg.2743 or peg.4337 or peg.1668 or peg.3013 or peg.6724
- 3-methylbutanoyl-CoA:(acceptor) 2,3-oxidoreductase (rxn02866): 3-methylbut-2-enoyl-CoA + FADH2 + 2 H(+) <=> 3-methylbutanoyl-CoA + FAD [cytoplasm]. Genes: peg.2743 or peg.2738
- Succinate:(acceptor) oxidoreductase (rxn00288): FADH2 + 2 H(+) + fumarate <=> FAD + succinate [cytoplasm]. Genes: (peg.4810 and peg.4811 and peg.4812 and peg.4813) or peg.7043
- L-arogenate:NAD+ oxidoreductase (rxn00525): NAD(+) + L-arogenate => NADH + L-tyrosine + CO2 [cytoplasm]. Genes: peg.1728
- L-arogenate:NADP+ oxidoreductase (rxn00526): NADP(+) + L-arogenate => L-tyrosine + NADPH + CO2 [cytoplasm]. Genes: peg.1728
- protoporphyrinogen-IX:oxygen oxidoreductase (rxn02304): 2 Protoporphyrin + 6 H2O <=> 2 protoporphyrinogen IX + 3 O2 [cytoplasm]. Genes: peg.5986
- S-Adenosyl-L-methionine:uroporphyrin-III C-methyltransferase (rxn02774): NADH + H(+) + sirohydrochlorin <=> NAD(+) + Precorrin 2 [cytoplasm]. Genes: peg.1520 or peg.3277
- precorrin-6Y:NADP+ oxidoreductase (rxn03492): Precorrin 6A + NADPH + 3 H(+) <=> NADP(+) + precorrin-6B [cytoplasm]. Genes: peg.3243
- Butanoyl-CoA:(acceptor) 2,3-oxidoreductase (rxn00868): NADH + (2E)-butenoyl-CoA + H(+) => butanoyl-CoA + NAD(+) [cytoplasm]. Genes: peg.1395 or peg.2743 or peg.4337 or peg.1668 or peg.3013 or peg.6724
- (S)-dihydroorotate:quinone oxidoreductase (rxn08335): ubiquinone-8 + (S)-dihydroorotate => ubiquinol-8 + orotate [cytoplasm]. Genes: peg.1449
- fumarate reductase complex (i.e. FRD, involved in anaerobic respiration, repressed in aerobic respiration) (rxn09272): ubiquinol-8 + fumarate <=> ubiquinone-8 + succinate [cytoplasm]. Genes: (peg.4810 and peg.4811 and peg.4812 and peg.4813) or (peg.5061 and peg.5062) or peg.7043 or (peg.889 and peg.890)
- Butanoyl-CoA:oxygen 2-oxidoreductase (rxn00872): butanoyl-CoA + FAD <=> FADH2 + (2E)-butenoyl-CoA + 2 H(+) [cytoplasm]. Genes: peg.2743 or peg.2738
- dihydroorotic acid (menaquinone-8) (rxn08336): (S)-dihydroorotate + menaquinone-8 => menaquinol-8 + orotate [cytoplasm]. Genes: peg.1449
- fumarate reductase (rxn08527): menaquinol-8 + fumarate <=> menaquinone-8 + succinate [cytoplasm]. Genes: (peg.4810 and peg.4811 and peg.4812 and peg.4813) or (peg.5061 and peg.5062) or peg.7043 or (peg.889 and peg.890)
- Coproporphyrinogen:oxygen oxidoreductase(decarboxylating) (rxn02303): 2 CO2 + protoporphyrinogen IX + 2 H2O <=> 2 H(+) + O2 + coproporphyrinogen III [cytoplasm]. Genes: peg.2524
- (S)-dihydroorotate:fumarate oxidoreductase (rxn01360): (S)-dihydroorotate + O2 => orotate + H2O2 [cytoplasm]. Genes: peg.1449
- fumarate reductase (rxn08528): 2-demethylmenaquinone-8 + succinate <=> 2-demethylmenaquinol-8 + fumarate [cytoplasm]. Genes: (peg.4810 and peg.4811 and peg.4812 and peg.4813) or (peg.5061 and peg.5062) or peg.7043 or (peg.889 and peg.890)

Group: Oxidoreductases: acting on the CH-CH group of donors (EC 1.3)
